MapMan bin: Cellular respiration > oxidative phosphorylation > NADH dehydrogenase complex > non-core modules > alpha subcomplex
Species: Aquilegia oxysepala
Database: MapMan bin assignment (PLAZA 5.0)
Identifier: 2.4.1.4.1
Parent bin: Cellular respiration > oxidative phosphorylation > NADH dehydrogenase complex > non-core modules
Child terms with annotated genes: Cellular respiration > oxidative phosphorylation > NADH dehydrogenase complex > non-core modules > alpha subcomplex > component NDUFA13 (1); Cellular respiration > oxidative phosphorylation > NADH dehydrogenase complex > non-core modules > alpha subcomplex > component NDUFA2 (1); Cellular respiration > oxidative phosphorylation > NADH dehydrogenase complex > non-core modules > alpha subcomplex > component NDUFA3 (2); Cellular respiration > oxidative phosphorylation > NADH dehydrogenase complex > non-core modules > alpha subcomplex > component NDUFA5 (1); Cellular respiration > oxidative phosphorylation > NADH dehydrogenase complex > non-core modules > alpha subcomplex > component NDUFA6 (2); Cellular respiration > oxidative phosphorylation > NADH dehydrogenase complex > non-core modules > alpha subcomplex > component NDUFA7 (1); Cellular respiration > oxidative phosphorylation > NADH dehydrogenase complex > non-core modules > alpha subcomplex > component NDUFA8 (2); Cellular respiration > oxidative phosphorylation > NADH dehydrogenase complex > non-core modules > alpha subcomplex > component NDUFA9 (1); Cellular respiration > oxidative phosphorylation > NADH dehydrogenase complex > non-core modules > alpha subcomplex > component NDUFA12 (1)

Cellular respiration > oxidative phosphorylation > NADH dehydrogenase complex > non-core modules > alpha subcomplex > component NDUFA13 (1):
Aqoxy3G02680

Cellular respiration > oxidative phosphorylation > NADH dehydrogenase complex > non-core modules > alpha subcomplex > component NDUFA2 (1):
Aqoxy5G02883

Cellular respiration > oxidative phosphorylation > NADH dehydrogenase complex > non-core modules > alpha subcomplex > component NDUFA3 (2):
Aqoxy1G02093, Aqoxy5G04249

Cellular respiration > oxidative phosphorylation > NADH dehydrogenase complex > non-core modules > alpha subcomplex > component NDUFA5 (1):
Aqoxy7G00202

Cellular respiration > oxidative phosphorylation > NADH dehydrogenase complex > non-core modules > alpha subcomplex > component NDUFA6 (2):
Aqoxy2G00420, Aqoxy2G00421

Cellular respiration > oxidative phosphorylation > NADH dehydrogenase complex > non-core modules > alpha subcomplex > component NDUFA7 (1):
Aqoxy3G03677

Cellular respiration > oxidative phosphorylation > NADH dehydrogenase complex > non-core modules > alpha subcomplex > component NDUFA8 (2):
Aqoxy2G03156, Aqoxy5G00598

Cellular respiration > oxidative phosphorylation > NADH dehydrogenase complex > non-core modules > alpha subcomplex > component NDUFA9 (1):
Aqoxy5G00122

Cellular respiration > oxidative phosphorylation > NADH dehydrogenase complex > non-core modules > alpha subcomplex > component NDUFA12 (1):
Aqoxy3G02089
